TRNA-queuosine biosynthesis in Thermoactinomyces mirandus

Class: tRNA modification. Proteins placed by automatic annotation (unreviewed entries).

Member: preQ1 synthase (EC 1.7.1.13). Genes: queF (H2C83_07975, A0A7W2AQS3)
  7-aminomethyl-7-carbaguanine + 2 NADP(+) = 7-cyano-7-carbaguanine + 2 NADPH + 3 H(+) [RHEA:13409]
Member: tRNA-guanosine(34) preQ1 transglycosylase (EC 2.4.2.29). Genes: tgt (H2C83_00575, A0A7W1XPM6)
  7-aminomethyl-7-carbaguanine + guanosine(34) in tRNA = 7-aminomethyl-7-carbaguanosine(34) in tRNA + guanine [RHEA:24104]
Member: S-adenosylmethionine:tRNA ribosyltransferase-isomerase (EC 2.4.99.17). Genes: queA (H2C83_00570, A0A7W1XPH9)
  7-aminomethyl-7-carbaguanosine(34) in tRNA + S-adenosyl-L-methionine = epoxyqueuosine(34) in tRNA + adenine + L-methionine + 2 H(+) [RHEA:32155]
